Organism: Jatropha curcas
Source: PlantRegMap (part 3 of 3)
Method: promoter scan with the factor's binding motif, no further support

Genes with the motif in their promoter, continued:
Jcr4S13079.10, Jcr4S13079.20, Jcr4S13087.30, Jcr4S13088.50, Jcr4S13112.10, Jcr4S13113.20, Jcr4S13113.30, Jcr4S13125.10, Jcr4S13126.30, Jcr4S13130.20, Jcr4S13131.10, Jcr4S13133.10, Jcr4S13141.20, Jcr4S13149.10, Jcr4S13149.20, Jcr4S13165.20, Jcr4S13170.40, Jcr4S13171.10, Jcr4S13171.20, Jcr4S13172.40, Jcr4S13172.50, Jcr4S13174.10, Jcr4S13179.20, Jcr4S13194.40, Jcr4S13209.20,
Jcr4S13213.30, Jcr4S13215.20, Jcr4S13234.20, Jcr4S13235.10, Jcr4S13235.20, Jcr4S13238.10, Jcr4S13248.10, Jcr4S13252.20, Jcr4S13283.10, Jcr4S13292.20, Jcr4S13297.20, Jcr4S13316.10, Jcr4S13323.50, Jcr4S13334.10, Jcr4S13335.10, Jcr4S13352.20, Jcr4S13352.30, Jcr4S13362.10, Jcr4S13375.20, Jcr4S13394.20, Jcr4S13395.10, Jcr4S13422.10, Jcr4S13448.10, Jcr4S13467.10, Jcr4S13487.10,
Jcr4S13516.20, Jcr4S13516.30, Jcr4S13532.30, Jcr4S13537.30, Jcr4S13551.10, Jcr4S13554.10, Jcr4S13557.10, Jcr4S13570.10, Jcr4S13581.30, Jcr4S13584.10, Jcr4S13591.10, Jcr4S13591.20, Jcr4S13619.20, Jcr4S13643.30, Jcr4S13647.50, Jcr4S13647.60, Jcr4S13657.10, Jcr4S13688.30, Jcr4S13693.10, Jcr4S13694.20, Jcr4S13695.20, Jcr4S13695.30, Jcr4S13697.30, Jcr4S13698.30, Jcr4S13705.20,
Jcr4S13712.30, Jcr4S13719.30, Jcr4S13719.40, Jcr4S13722.10, Jcr4S13730.20, Jcr4S13737.10, Jcr4S13738.20, Jcr4S13749.10, Jcr4S13761.20, Jcr4S13761.50, Jcr4S13767.20, Jcr4S13775.10, Jcr4S13775.30, Jcr4S13778.20, Jcr4S13778.30, Jcr4S13793.30, Jcr4S13805.10, Jcr4S13806.30, Jcr4S13806.40, Jcr4S13810.20, Jcr4S13811.30, Jcr4S13811.40, Jcr4S13815.40, Jcr4S13825.10, Jcr4S13828.10,
Jcr4S13849.20, Jcr4S13850.10, Jcr4S13850.30, Jcr4S13851.30, Jcr4S13852.30, Jcr4S13873.10, Jcr4S13876.10, Jcr4S13882.20, Jcr4S13883.20, Jcr4S13888.30, Jcr4S13891.10, Jcr4S13893.10, Jcr4S13902.10, Jcr4S13910.10, Jcr4S13922.10, Jcr4S13933.10, Jcr4S13934.10, Jcr4S13964.10, Jcr4S13967.10, Jcr4S13987.10, Jcr4S13991.10, Jcr4S14013.20, Jcr4S14039.10, Jcr4S14043.10, Jcr4S14076.10,
Jcr4S14167.10, Jcr4S14188.10, Jcr4S14191.10, Jcr4S14196.10, Jcr4S14203.10, Jcr4S14212.10, Jcr4S14233.30, Jcr4S14235.10, Jcr4S14239.30, Jcr4S14272.10, Jcr4S14316.20, Jcr4S14369.40, Jcr4S14402.10, Jcr4S14407.10, Jcr4S14407.20, Jcr4S14420.30, Jcr4S14422.30, Jcr4S14425.10, Jcr4S14427.10, Jcr4S14437.10, Jcr4S14443.10, Jcr4S14461.30, Jcr4S14468.20, Jcr4S14475.20, Jcr4S14479.10,
Jcr4S14520.20, Jcr4S14535.10, Jcr4S14582.10, Jcr4S14595.10, Jcr4S14598.30, Jcr4S14655.20, Jcr4S14674.20, Jcr4S14679.10, Jcr4S14691.10, Jcr4S14702.10, Jcr4S14705.10, Jcr4S14719.10, Jcr4S14729.20, Jcr4S14739.10, Jcr4S14768.10, Jcr4S14805.10, Jcr4S14809.10, Jcr4S14810.10, Jcr4S14820.10, Jcr4S14821.10, Jcr4S14856.20, Jcr4S14868.20, Jcr4S14911.10, Jcr4S14939.10, Jcr4S14939.20,
Jcr4S14962.10, Jcr4S14981.10, Jcr4S14990.10, Jcr4S15017.10, Jcr4S15040.10, Jcr4S15048.10, Jcr4S15060.10, Jcr4S15065.10, Jcr4S15092.20, Jcr4S15095.10, Jcr4S15102.10, Jcr4S15102.20, Jcr4S15106.10, Jcr4S15149.10, Jcr4S15179.10, Jcr4S15212.20, Jcr4S15213.20, Jcr4S15232.20, Jcr4S15311.20, Jcr4S15322.10, Jcr4S15325.20, Jcr4S15342.10, Jcr4S15371.10, Jcr4S15380.30, Jcr4S15401.10,
Jcr4S15415.10, Jcr4S15422.10, Jcr4S15427.10, Jcr4S15438.10, Jcr4S15447.10, Jcr4S15458.10, Jcr4S15477.10, Jcr4S15496.20, Jcr4S15497.10, Jcr4S15547.10, Jcr4S15569.10, Jcr4S15585.10, Jcr4S15587.10, Jcr4S15604.20, Jcr4S15619.10, Jcr4S15637.20, Jcr4S15639.20, Jcr4S15651.20, Jcr4S15672.10, Jcr4S15684.10, Jcr4S15688.10, Jcr4S15700.10, Jcr4S15715.20, Jcr4S15725.20, Jcr4S15726.10,
Jcr4S15729.10, Jcr4S15738.10, Jcr4S15744.10, Jcr4S15774.30, Jcr4S15774.40, Jcr4S15777.10, Jcr4S15788.10, Jcr4S15807.40, Jcr4S15809.40, Jcr4S15819.20, Jcr4S15862.10, Jcr4S15863.10, Jcr4S15866.10, Jcr4S15880.30, Jcr4S15883.40, Jcr4S15883.50, Jcr4S15889.20, Jcr4S15905.20, Jcr4S15928.10, Jcr4S15928.20, Jcr4S15930.10, Jcr4S15930.70, Jcr4S15943.30, Jcr4S15944.10, Jcr4S15949.30,
Jcr4S15951.20, Jcr4S15974.30, Jcr4S15979.10, Jcr4S15981.10, Jcr4S15989.10, Jcr4S16011.10, Jcr4S16018.20, Jcr4S16026.20, Jcr4S16027.20, Jcr4S16028.10, Jcr4S16032.10, Jcr4S16034.20, Jcr4S16034.30, Jcr4S16047.20, Jcr4S16052.30, Jcr4S16055.10, Jcr4S16059.10, Jcr4S16059.20, Jcr4S16062.10, Jcr4S16062.20, Jcr4S16063.40, Jcr4S16074.20, Jcr4S16080.20, Jcr4S16081.30, Jcr4S16082.40,
Jcr4S16082.50, Jcr4S16085.10, Jcr4S16086.20, Jcr4S16087.10, Jcr4S16088.10, Jcr4S16099.30, Jcr4S16111.10, Jcr4S16120.20, Jcr4S16134.10, Jcr4S16151.20, Jcr4S16178.30, Jcr4S16199.10, Jcr4S16202.10, Jcr4S16222.10, Jcr4S16231.10, Jcr4S16236.10, Jcr4S16243.20, Jcr4S16247.30, Jcr4S16249.10, Jcr4S16256.20, Jcr4S16291.10, Jcr4S16294.30, Jcr4S16297.10, Jcr4S16302.20, Jcr4S16302.40,
Jcr4S16308.30, Jcr4S16313.10, Jcr4S16328.10, Jcr4S16333.20, Jcr4S16348.10, Jcr4S16358.10, Jcr4S16368.10, Jcr4S16375.10, Jcr4S16376.10, Jcr4S16387.20, Jcr4S16387.30, Jcr4S16390.20, Jcr4S16403.20, Jcr4S16408.10, Jcr4S16412.10, Jcr4S16414.10, Jcr4S16423.10, Jcr4S16426.10, Jcr4S16426.30, Jcr4S16431.30, Jcr4S16439.20, Jcr4S16450.30, Jcr4S16453.10, Jcr4S16456.10, Jcr4S16464.10,
Jcr4S16468.10, Jcr4S16470.10, Jcr4S16470.20, Jcr4S16472.10, Jcr4S16474.10, Jcr4S16481.50, Jcr4S16519.10, Jcr4S16521.20, Jcr4S16522.10, Jcr4S16522.20, Jcr4S16535.10, Jcr4S16545.10, Jcr4S16547.10, Jcr4S16556.10, Jcr4S16560.50, Jcr4S16560.60, Jcr4S16560.70, Jcr4S16566.20, Jcr4S16567.10, Jcr4S16574.10, Jcr4S16581.10, Jcr4S16594.10, Jcr4S16601.40, Jcr4S16605.10, Jcr4S16605.20,
Jcr4S16615.10, Jcr4S16615.60, Jcr4S16616.10, Jcr4S16630.20, Jcr4S16651.10, Jcr4S16651.20, Jcr4S16653.20, Jcr4S16660.20, Jcr4S16660.30, Jcr4S16663.10, Jcr4S16675.10, Jcr4S16687.20, Jcr4S16702.40, Jcr4S16709.10, Jcr4S16722.10, Jcr4S16726.20, Jcr4S16726.30, Jcr4S16731.10, Jcr4S16731.20, Jcr4S16739.30, Jcr4S16743.10, Jcr4S16746.10, Jcr4S16748.20, Jcr4S16762.10, Jcr4S16763.10,
Jcr4S16780.20, Jcr4S16794.20, Jcr4S16807.20, Jcr4S16826.20, Jcr4S16832.10, Jcr4S16838.10, Jcr4S16845.20, Jcr4S16860.10, Jcr4S16863.30, Jcr4S16878.20, Jcr4S16881.30, Jcr4S16882.10, Jcr4S16897.10, Jcr4S16897.20, Jcr4S16898.20, Jcr4S16908.20, Jcr4S16934.20, Jcr4S16945.10, Jcr4S16951.20, Jcr4S16959.20, Jcr4S16969.20, Jcr4S16973.10, Jcr4S16978.20, Jcr4S16980.20, Jcr4S16992.10,
Jcr4S16994.20, Jcr4S17000.10, Jcr4S17004.10, Jcr4S17014.20, Jcr4S17014.30, Jcr4S17024.10, Jcr4S17025.30, Jcr4S17027.10, Jcr4S17027.20, Jcr4S17027.50, Jcr4S17036.10, Jcr4S17038.10, Jcr4S17040.10, Jcr4S17040.20, Jcr4S17047.10, Jcr4S17047.20, Jcr4S17047.30, Jcr4S17057.20, Jcr4S17138.30, Jcr4S17222.20, Jcr4S17222.30, Jcr4S17249.10, Jcr4S17323.10, Jcr4S17330.10, Jcr4S17340.10,
Jcr4S17355.10, Jcr4S17422.20, Jcr4S17443.10, Jcr4S17450.10, Jcr4S17456.10, Jcr4S17499.20, Jcr4S17524.10, Jcr4S17537.20, Jcr4S17579.10, Jcr4S17580.10, Jcr4S17586.10, Jcr4S17589.10, Jcr4S17593.10, Jcr4S17606.20, Jcr4S17628.10, Jcr4S17642.10, Jcr4S17659.10, Jcr4S17664.10, Jcr4S17664.20, Jcr4S17670.10, Jcr4S17682.10, Jcr4S17767.10, Jcr4S17776.10, Jcr4S17787.10, Jcr4S17798.10,
Jcr4S17812.10, Jcr4S17847.10, Jcr4S17857.10, Jcr4S17864.10, Jcr4S17880.10, Jcr4S18020.10, Jcr4S18039.10, Jcr4S18071.10, Jcr4S18076.10, Jcr4S18086.10, Jcr4S18134.10, Jcr4S18162.10, Jcr4S18189.10, Jcr4S18192.20, Jcr4S18199.10, Jcr4S18229.10, Jcr4S18231.10, Jcr4S18244.10, Jcr4S18274.10, Jcr4S18314.10, Jcr4S18336.20, Jcr4S18378.20, Jcr4S18400.10, Jcr4S18409.10, Jcr4S18464.10,
Jcr4S18465.10, Jcr4S18469.10, Jcr4S18470.10, Jcr4S18497.10, Jcr4S18529.10, Jcr4S18531.10, Jcr4S18537.10, Jcr4S18570.10, Jcr4S18572.10, Jcr4S18581.10, Jcr4S18629.10, Jcr4S18633.10, Jcr4S18635.10, Jcr4S18647.10, Jcr4S18651.10, Jcr4S18666.10, Jcr4S18671.20, Jcr4S18677.10, Jcr4S18696.10, Jcr4S18738.10, Jcr4S18751.10, Jcr4S18795.10, Jcr4S18854.10, Jcr4S18856.20, Jcr4S18860.10,
Jcr4S18863.10, Jcr4S18951.10, Jcr4S18961.30, Jcr4S19025.10, Jcr4S19040.10, Jcr4S19070.10, Jcr4S19076.20, Jcr4S19092.30, Jcr4S19135.10, Jcr4S19138.20, Jcr4S19175.10, Jcr4S19207.10, Jcr4S19218.10, Jcr4S19238.10, Jcr4S19245.10, Jcr4S19260.10, Jcr4S19260.20, Jcr4S19277.10, Jcr4S19304.10, Jcr4S19357.10, Jcr4S19367.10, Jcr4S19371.10, Jcr4S19376.10, Jcr4S19399.20, Jcr4S19410.20,
Jcr4S19412.10, Jcr4S19421.10, Jcr4S19423.10, Jcr4S19432.20, Jcr4S19466.10, Jcr4S19477.10, Jcr4S19481.10, Jcr4S19485.10, Jcr4S19519.20, Jcr4S19520.10, Jcr4S19588.10, Jcr4S19596.10, Jcr4S19683.10, Jcr4S19684.20, Jcr4S19688.20, Jcr4S19702.10, Jcr4S19703.20, Jcr4S19706.10, Jcr4S19713.20, Jcr4S19724.10, Jcr4S19726.20, Jcr4S19731.20, Jcr4S19741.10, Jcr4S19791.20, Jcr4S19792.20,
Jcr4S19803.20, Jcr4S19814.20, Jcr4S19843.10, Jcr4S19857.10, Jcr4S19865.10, Jcr4S19926.10, Jcr4S19928.10, Jcr4S19945.20, Jcr4S19965.10, Jcr4S19966.10, Jcr4S19966.20, Jcr4S19967.10, Jcr4S19969.20, Jcr4S19982.40, Jcr4S20015.20, Jcr4S20029.10, Jcr4S20032.40, Jcr4S20042.10, Jcr4S20049.20, Jcr4S20050.10, Jcr4S20078.10, Jcr4S20093.10, Jcr4S20097.10, Jcr4S20097.20, Jcr4S20098.30,
Jcr4S20118.20, Jcr4S20127.30, Jcr4S20134.30, Jcr4S20140.10, Jcr4S20142.20, Jcr4S20142.30, Jcr4S20167.30, Jcr4S20172.10, Jcr4S20187.10, Jcr4S20191.20, Jcr4S20200.20, Jcr4S20214.10, Jcr4S20217.10, Jcr4S20220.20, Jcr4S20229.20, Jcr4S20231.20, Jcr4S20253.20, Jcr4S20253.30, Jcr4S20261.10, Jcr4S20263.30, Jcr4S20265.10, Jcr4S20271.10, Jcr4S20278.10, Jcr4S20279.20, Jcr4S20280.10,
Jcr4S20286.30, Jcr4S20292.20, Jcr4S20294.20, Jcr4S20302.10, Jcr4S20305.20, Jcr4S20310.10, Jcr4S20310.20, Jcr4S20311.10, Jcr4S20312.30, Jcr4S20337.10, Jcr4S20338.20, Jcr4S20341.30, Jcr4S20343.10, Jcr4S20357.30, Jcr4S20360.10, Jcr4S20365.20, Jcr4S20373.10, Jcr4S20380.10, Jcr4S20395.10, Jcr4S20399.10, Jcr4S20400.20, Jcr4S20415.10, Jcr4S20415.20, Jcr4S20418.20, Jcr4S20423.10,
Jcr4S20424.10, Jcr4S20426.10, Jcr4S20458.20, Jcr4S20467.10, Jcr4S20484.10, Jcr4S20518.10, Jcr4S20521.30, Jcr4S20522.20, Jcr4S20525.10, Jcr4S20530.10, Jcr4S20530.20, Jcr4S20546.30, Jcr4S20549.10, Jcr4S20566.10, Jcr4S20572.10, Jcr4S20583.10, Jcr4S20583.20, Jcr4S20629.10, Jcr4S20632.10, Jcr4S20635.20, Jcr4S20636.30, Jcr4S20654.30, Jcr4S20659.10, Jcr4S20661.10, Jcr4S20667.10,
Jcr4S20675.10, Jcr4S20682.10, Jcr4S20685.20, Jcr4S20721.10, Jcr4S20733.10, Jcr4S20737.50, Jcr4S20737.60, Jcr4S20743.10, Jcr4S20746.10, Jcr4S20749.20, Jcr4S20766.10, Jcr4S20766.20, Jcr4S20775.10, Jcr4S20775.40, Jcr4S20783.10, Jcr4S20783.20, Jcr4S20785.10, Jcr4S20802.20, Jcr4S20804.20, Jcr4S20807.10, Jcr4S20810.10, Jcr4S20820.10, Jcr4S20825.30, Jcr4S20831.20, Jcr4S20847.20,
Jcr4S20870.10, Jcr4S20875.10, Jcr4S20880.10, Jcr4S20885.30, Jcr4S20916.20, Jcr4S20916.30, Jcr4S20920.20, Jcr4S20926.20, Jcr4S20928.10, Jcr4S20930.10, Jcr4S20932.20, Jcr4S20945.20, Jcr4S20969.20, Jcr4S21000.20, Jcr4S21012.10, Jcr4S21018.10, Jcr4S21026.20, Jcr4S21033.20, Jcr4S21042.10, Jcr4S21053.30, Jcr4S21060.10, Jcr4S21085.10, Jcr4S21097.10, Jcr4S21108.10, Jcr4S21111.20,
Jcr4S21119.10, Jcr4S21129.10, Jcr4S21137.10, Jcr4S21151.20, Jcr4S21168.40, Jcr4S21168.50, Jcr4S21207.10, Jcr4S21222.20, Jcr4S21254.20, Jcr4S21260.40, Jcr4S21263.10, Jcr4S21263.20, Jcr4S21269.20, Jcr4S21275.30, Jcr4S21287.20, Jcr4S21288.20, Jcr4S21290.30, Jcr4S21291.10, Jcr4S21292.20, Jcr4S21296.10, Jcr4S21298.10, Jcr4S21299.10, Jcr4S21307.10, Jcr4S21315.10, Jcr4S21319.10,
Jcr4S21325.20, Jcr4S21330.20, Jcr4S21330.30, Jcr4S21344.30, Jcr4S21348.20, Jcr4S21352.10, Jcr4S21358.30, Jcr4S21358.40, Jcr4S21372.20, Jcr4S21382.20, Jcr4S21388.20, Jcr4S21396.10, Jcr4S21396.30, Jcr4S21404.10, Jcr4S21404.30, Jcr4S21405.30, Jcr4S21407.10, Jcr4S21419.10, Jcr4S21443.10, Jcr4S21443.20, Jcr4S21462.30, Jcr4S21462.50, Jcr4S21465.20, Jcr4S21465.30, Jcr4S21488.10,
Jcr4S21493.30, Jcr4S21493.40, Jcr4S21508.20, Jcr4S21512.40, Jcr4S21513.10, Jcr4S21515.10, Jcr4S21532.10, Jcr4S21535.10, Jcr4S21535.40, Jcr4S21550.20, Jcr4S21556.30, Jcr4S21558.10, Jcr4S21567.30, Jcr4S21575.20, Jcr4S21576.30, Jcr4S21583.10, Jcr4S21599.10, Jcr4S21600.20, Jcr4S21609.20, Jcr4S21620.20, Jcr4S21749.10, Jcr4S21836.10, Jcr4S21837.10, Jcr4S21842.30, Jcr4S21876.10,
Jcr4S21905.10, Jcr4S21920.10, Jcr4S21951.10, Jcr4S21963.10, Jcr4S22106.10, Jcr4S22120.10, Jcr4S22172.10, Jcr4S22191.10, Jcr4S22227.10, Jcr4S22234.10, Jcr4S22249.10, Jcr4S22400.10, Jcr4S22402.10, Jcr4S22448.10, Jcr4S22460.10, Jcr4S22461.10, Jcr4S22575.10, Jcr4S22672.10, Jcr4S22678.10, Jcr4S22749.10, Jcr4S22777.10, Jcr4S22827.10, Jcr4S22927.10, Jcr4S23079.20, Jcr4S23097.10,
Jcr4S23104.20, Jcr4S23148.10, Jcr4S23161.10, Jcr4S23191.10, Jcr4S23207.10, Jcr4S23213.10, Jcr4S23215.10, Jcr4S23234.10, Jcr4S23308.10, Jcr4S23321.10, Jcr4S23328.10, Jcr4S23363.10, Jcr4S23381.10, Jcr4S23487.10, Jcr4S23525.10, Jcr4S23559.10, Jcr4S23583.10, Jcr4S23586.10, Jcr4S23636.20, Jcr4S23639.10, Jcr4S23656.10, Jcr4S23701.10, Jcr4S23724.10, Jcr4S23737.10, Jcr4S23764.10,
Jcr4S23824.10, Jcr4S23844.10, Jcr4S23924.10, Jcr4S23958.10, Jcr4S24119.20, Jcr4S24150.10, Jcr4S24164.10, Jcr4S24171.30, Jcr4S24174.10, Jcr4S24198.10, Jcr4S24208.20, Jcr4S24228.10, Jcr4S24243.10, Jcr4S24250.10, Jcr4S24290.30, Jcr4S24301.10, Jcr4S24338.20, Jcr4S24392.10, Jcr4S24415.10, Jcr4S24442.10, Jcr4S24459.10, Jcr4S24487.10, Jcr4S24498.10, Jcr4S24514.10, Jcr4S24519.10,
Jcr4S24529.10, Jcr4S24546.20, Jcr4S24556.10, Jcr4S24608.10, Jcr4S24642.10, Jcr4S24671.10, Jcr4S24682.10, Jcr4S24693.10, Jcr4S24720.10, Jcr4S24747.10, Jcr4S24804.10, Jcr4S24812.10, Jcr4S24833.10, Jcr4S24844.10, Jcr4S24857.10, Jcr4S24862.10, Jcr4S24868.10, Jcr4S24886.20, Jcr4S24891.10, Jcr4S24909.20, Jcr4S24935.10, Jcr4S24993.30, Jcr4S24999.10, Jcr4S25079.10, Jcr4S25125.10,
Jcr4S25172.10, Jcr4S25183.10, Jcr4S25192.10, Jcr4S25204.10, Jcr4S25235.10, Jcr4S25240.10, Jcr4S25293.10, Jcr4S25334.10, Jcr4S25372.10, Jcr4S25397.10, Jcr4S25398.10, Jcr4S25416.20, Jcr4S25441.20, Jcr4S25463.10, Jcr4S25474.10, Jcr4S25476.10, Jcr4S25476.40, Jcr4S25492.10, Jcr4S25493.10, Jcr4S25527.10, Jcr4S25574.10, Jcr4S25603.10, Jcr4S25603.20, Jcr4S25608.20, Jcr4S25644.20,
Jcr4S25652.10, Jcr4S25659.20, Jcr4S25684.10, Jcr4S25694.20, Jcr4S25694.30, Jcr4S25708.10, Jcr4S25727.30, Jcr4S25740.10, Jcr4S25745.10, Jcr4S25753.10, Jcr4S25758.10, Jcr4S25758.20, Jcr4S25776.20, Jcr4S25791.20, Jcr4S25797.10, Jcr4S25809.10, Jcr4S25821.10, Jcr4S25840.10, Jcr4S25840.20, Jcr4S25853.20, Jcr4S25880.10, Jcr4S25920.10, Jcr4S25925.10, Jcr4S25931.20, Jcr4S25939.10,
Jcr4S25939.20, Jcr4S25945.10, Jcr4S25948.10, Jcr4S25951.20, Jcr4S25955.20, Jcr4S25986.10, Jcr4S25987.20, Jcr4S25988.30, Jcr4S26002.10, Jcr4S26003.20, Jcr4S26005.10, Jcr4S26043.10, Jcr4S26053.20, Jcr4S26055.10, Jcr4S26056.10, Jcr4S26060.10, Jcr4S26061.10, Jcr4S26065.10, Jcr4S26065.20, Jcr4S26082.20, Jcr4S26116.20, Jcr4S26127.10, Jcr4S26136.30, Jcr4S26163.20, Jcr4S26164.30,
Jcr4S26169.20, Jcr4S26196.10, Jcr4S26214.20, Jcr4S26238.10, Jcr4S26244.10, Jcr4S26248.10, Jcr4S26254.10, Jcr4S26316.10, Jcr4S26335.10, Jcr4S26364.10, Jcr4S26381.20, Jcr4S26396.10, Jcr4S26403.30, Jcr4S26405.10, Jcr4S26407.40, Jcr4S26408.20, Jcr4S26415.10, Jcr4S26439.10, Jcr4S26468.10, Jcr4S26469.10, Jcr4S26469.20, Jcr4S26480.10, Jcr4S26494.10, Jcr4S26544.10, Jcr4S26546.10,
Jcr4S26555.20, Jcr4S26565.40, Jcr4S26568.20, Jcr4S26568.30, Jcr4S26582.20, Jcr4S26589.30, Jcr4S26590.20, Jcr4S26617.20, Jcr4S26626.30, Jcr4S26630.20, Jcr4S26638.10, Jcr4S26642.30, Jcr4S26653.20, Jcr4S26663.10, Jcr4S26674.10, Jcr4S26685.10, Jcr4S26697.10, Jcr4S26704.60, Jcr4S26716.20, Jcr4S26767.10, Jcr4S26768.10, Jcr4S26781.10, Jcr4S26786.30, Jcr4S26797.10, Jcr4S26812.10,
Jcr4S26812.20, Jcr4S26828.10, Jcr4S26828.20, Jcr4S26831.10, Jcr4S26834.10, Jcr4S26842.10, Jcr4S26844.10, Jcr4S26845.20, Jcr4S26855.10, Jcr4S26863.30, Jcr4S26865.20, Jcr4S26888.20, Jcr4S26892.10, Jcr4S26892.20, Jcr4S26894.20, Jcr4S26899.10, Jcr4S26913.20, Jcr4S26914.10, Jcr4S26914.20, Jcr4S26918.10, Jcr4S26922.20, Jcr4S26925.10, Jcr4S26925.20, Jcr4S26937.20, Jcr4S26942.20,
Jcr4S26944.20, Jcr4S26953.10, Jcr4S26978.10, Jcr4S26984.20, Jcr4S26995.10, Jcr4S26995.20, Jcr4S27010.10, Jcr4S27012.10, Jcr4S27020.10, Jcr4S27030.10, Jcr4S27035.20, Jcr4S27054.30, Jcr4S27058.10, Jcr4S27065.20, Jcr4S27087.20, Jcr4S27091.10, Jcr4S27099.30, Jcr4S27117.10, Jcr4S27130.10, Jcr4S27146.20, Jcr4S27172.20, Jcr4S27178.10, Jcr4S27197.10, Jcr4S27223.10, Jcr4S27228.10,
Jcr4S27235.10, Jcr4S27235.20, Jcr4S27276.10, Jcr4S27299.10, Jcr4S27310.10, Jcr4S27319.10, Jcr4S27324.10, Jcr4S27328.10, Jcr4S27331.10, Jcr4S27364.10, Jcr4S27365.20, Jcr4S27373.20, Jcr4S27392.10, Jcr4S27392.20, Jcr4S27393.10, Jcr4S27409.10, Jcr4S27412.20, Jcr4S27420.10, Jcr4S27428.10, Jcr4S27431.10, Jcr4S27460.10, Jcr4S27533.10, Jcr4S27537.10, Jcr4S27539.40, Jcr4S27551.20,
Jcr4S27563.20, Jcr4S27571.20, Jcr4S27606.10, Jcr4S27610.10, Jcr4S27627.10, Jcr4S27636.20, Jcr4S27638.10, Jcr4S27709.10, Jcr4S27783.10, Jcr4S27783.20, Jcr4S27794.20, Jcr4S27815.10, Jcr4S27827.10, Jcr4S27862.30, Jcr4S27876.30, Jcr4S27908.10, Jcr4S27917.20, Jcr4S27919.10, Jcr4S27921.10, Jcr4S27925.20, Jcr4S27940.10, Jcr4S27965.10, Jcr4S27965.20, Jcr4S28018.10, Jcr4S28032.10,
Jcr4S28039.10, Jcr4S28077.10, Jcr4S28085.10, Jcr4S28097.10, Jcr4S28102.10, Jcr4S28117.10, Jcr4S28119.20, Jcr4S28157.10, Jcr4S28162.10, Jcr4S28163.10, Jcr4S28166.10, Jcr4S28183.10, Jcr4S28210.10, Jcr4S28229.20, Jcr4S28231.10, Jcr4S28232.10, Jcr4S28238.10, Jcr4S28245.10, Jcr4S28260.20, Jcr4S28262.20, Jcr4S28268.10, Jcr4S28289.10, Jcr4S28294.20, Jcr4S28299.10, Jcr4S28299.60,
Jcr4S28306.10, Jcr4S28321.20, Jcr4S28333.10, Jcr4S28341.40, Jcr4S28359.20, Jcr4S28367.20, Jcr4S28375.20, Jcr4S28385.10, Jcr4S28398.10, Jcr4S28413.10, Jcr4S28422.40, Jcr4S28423.20, Jcr4S28424.10, Jcr4S28452.20, Jcr4S28454.10, Jcr4S28458.10, Jcr4S28459.30, Jcr4S28466.10, Jcr4S28474.10, Jcr4S28496.10, Jcr4S28521.10, Jcr4S28526.30, Jcr4S28527.10, Jcr4S28536.10, Jcr4S28536.30,
Jcr4S28548.10, Jcr4S28552.10, Jcr4S28561.10, Jcr4S28564.20, Jcr4S28564.30, Jcr4S28570.10, Jcr4S28606.10, Jcr4S28608.10, Jcr4S28652.20, Jcr4S28652.30, Jcr4S28665.30, Jcr4U28760.10, Jcr4U28797.10, Jcr4U28802.10, Jcr4U28813.10, Jcr4U28823.10, Jcr4U28828.10, Jcr4U28836.10, Jcr4U28840.10, Jcr4U28854.10, Jcr4U28875.20, Jcr4U28880.20, Jcr4U28881.20, Jcr4U28881.30, Jcr4U28884.10,
Jcr4U28892.20, Jcr4U28893.10, Jcr4U28893.20, Jcr4U28899.10, Jcr4U28903.10, Jcr4U28917.30, Jcr4U28922.50, Jcr4U28928.10, Jcr4U28930.10, Jcr4U28931.30, Jcr4U28932.20, Jcr4U28936.10, Jcr4U28937.10, Jcr4U28941.10, Jcr4U28949.20, Jcr4U28952.20, Jcr4U28958.10, Jcr4U28960.30, Jcr4U28974.30, Jcr4U28978.30, Jcr4U28980.30, Jcr4U28984.10, Jcr4U28989.30, Jcr4U28990.30, Jcr4U28991.20,
Jcr4U28999.20, Jcr4U29015.20, Jcr4U29015.30, Jcr4U29029.20, Jcr4U29030.10, Jcr4U29031.20, Jcr4U29031.30, Jcr4U29038.10, Jcr4U29048.10, Jcr4U29048.20, Jcr4U29060.10, Jcr4U29062.10, Jcr4U29080.10, Jcr4U29080.20, Jcr4U29086.10, Jcr4U29102.10, Jcr4U29105.10, Jcr4U29105.20, Jcr4U29121.10, Jcr4U29152.10, Jcr4U29165.10, Jcr4U29179.30, Jcr4U29181.10, Jcr4U29191.10, Jcr4U29194.10,
Jcr4U29195.20, Jcr4U29196.20, Jcr4U29202.10, Jcr4U29207.10, Jcr4U29214.10, Jcr4U29244.10, Jcr4U29249.10, Jcr4U29273.10, Jcr4U29277.10, Jcr4U29290.20, Jcr4U29348.10, Jcr4U29349.10, Jcr4U29350.10, Jcr4U29353.30, Jcr4U29356.10, Jcr4U29370.10, Jcr4U29371.10, Jcr4U29391.20, Jcr4U29398.10, Jcr4U29399.10, Jcr4U29419.20, Jcr4U29424.10, Jcr4U29443.20, Jcr4U29443.30, Jcr4U29459.10,
Jcr4U29476.10, Jcr4U29495.10, Jcr4U29499.10, Jcr4U29523.10, Jcr4U29528.10, Jcr4U29532.10, Jcr4U29542.10, Jcr4U29560.10, Jcr4U29583.10, Jcr4U29599.10, Jcr4U29613.10, Jcr4U29620.10, Jcr4U29620.20, Jcr4U29628.10, Jcr4U29648.10, Jcr4U29651.10, Jcr4U29697.10, Jcr4U29702.10, Jcr4U29709.10, Jcr4U29710.10, Jcr4U29713.10, Jcr4U29753.20, Jcr4U29764.10, Jcr4U29770.20, Jcr4U29829.10,
Jcr4U29831.10, Jcr4U29883.20, Jcr4U29884.10, Jcr4U29901.10, Jcr4U29909.10, Jcr4U29918.10, Jcr4U29921.30, Jcr4U29923.10, Jcr4U29926.20, Jcr4U29971.10, Jcr4U29982.10, Jcr4U30000.10, Jcr4U30004.10, Jcr4U30006.20, Jcr4U30066.10, Jcr4U30075.10, Jcr4U30127.10, Jcr4U30147.10, Jcr4U30162.10, Jcr4U30174.10, Jcr4U30239.10, Jcr4U30270.10, Jcr4U30279.10, Jcr4U30318.10, Jcr4U30318.20,
Jcr4U30318.30, Jcr4U30335.10, Jcr4U30358.10, Jcr4U30393.10, Jcr4U30491.10, Jcr4U30500.10, Jcr4U30507.30, Jcr4U30517.10, Jcr4U30521.10, Jcr4U30532.10, Jcr4U30532.20, Jcr4U30544.10, Jcr4U30573.10, Jcr4U30582.10, Jcr4U30584.10, Jcr4U30589.10, Jcr4U30601.10, Jcr4U30610.10, Jcr4U30615.10, Jcr4U30631.10, Jcr4U30642.10, Jcr4U30653.10, Jcr4U30654.20, Jcr4U30655.20, Jcr4U30658.10,
Jcr4U30668.10, Jcr4U30680.10, Jcr4U30696.10, Jcr4U30739.10, Jcr4U30756.10, Jcr4U30756.20, Jcr4U30759.10, Jcr4U30777.10, Jcr4U30813.20, Jcr4U30830.20, Jcr4U30858.10, Jcr4U30876.10, Jcr4U30887.10, Jcr4U30891.10, Jcr4U30897.10, Jcr4U30899.10, Jcr4U30916.10, Jcr4U30916.20, Jcr4U30921.20, Jcr4U30932.10, Jcr4U30957.10, Jcr4U30966.10, Jcr4U30967.10, Jcr4U30979.20, Jcr4U30981.10,
Jcr4U30993.20, Jcr4U30994.10, Jcr4U30996.10, Jcr4U31003.10, Jcr4U31011.30, Jcr4U31024.10, Jcr4U31025.10, Jcr4U31025.20, Jcr4U31028.20, Jcr4U31035.10, Jcr4U31036.20, Jcr4U31046.10, Jcr4U31048.10, Jcr4U31060.10, Jcr4U31082.30, Jcr4U31082.40, Jcr4U31087.10, Jcr4U31088.30, Jcr4U31109.20, Jcr4U31165.10, Jcr4U31169.10, Jcr4U31180.20, Jcr4U31181.20, Jcr4U31184.20, Jcr4U31185.30,
Jcr4U31186.20, Jcr4U31209.10, Jcr4U31212.10, Jcr4U31215.10, Jcr4U31231.10, Jcr4U31240.10, Jcr4U31240.20, Jcr4U31241.10, Jcr4U31273.20, Jcr4U31308.10, Jcr4U31363.10, Jcr4U31398.20, Jcr4U31424.10, Jcr4U31488.20, Jcr4U31493.10, Jcr4U31494.10, Jcr4U31498.10, Jcr4U31502.10, Jcr4U31513.10, Jcr4U31515.10, Jcr4U31526.10, Jcr4U31545.10, Jcr4U31564.10, Jcr4U31565.10, Jcr4U31597.10,
Jcr4U31606.20, Jcr4U31614.10, Jcr4U31628.10, Jcr4U31633.10, Jcr4U31638.10, Jcr4U31678.10, Jcr4U31681.10, Jcr4U31689.10, Jcr4U31733.10, Jcr4U31736.20, Jcr4U31752.10, Jcr4U31772.10, Jcr4U31783.10, Jcr4U31847.10, Jcr4U31851.20, Jcr4U31858.10, Jcr4U31880.10, Jcr4U31891.10, Jcr4U31905.10, Jcr4U31937.10, Jcr4U31973.10, Jcr4U31974.10, Jcr4U32006.10, Jcr4U32014.10, Jcr4U32014.20,
Jcr4U32033.10, Jcr4U32042.10, Jcr4U32044.10, Jcr4U32128.20, Jcr4U32151.10, Jcr4U32159.10, Jcr4U32164.20, Jcr4U32168.10, Jcr4U32184.20, Jcr4U32243.10, Jcr4U32245.10, Jcr4U32261.10, Jcr4U32316.10, Jcr4U32333.10, Jcr4U32356.10, Jcr4U32373.10, Jcr4U32380.10, Jcr4U32478.10, Jcr4U32484.10, Jcr4U32498.10, Jcr4U32506.10, Jcr4U32520.10, Jcr4U32550.10, Jcr4U32593.10, Jcr4U32609.10,
Jcr4U32623.10, Jcr4U32638.10, Jcr4U32642.10, Jcr4U32664.10, Jcr4U32676.10, Jcr4U32690.10, Jcr4U32717.10, Jcr4U32843.10, Jcr4U32850.10, Jcr4U32912.10, Jcr4U32913.10, Jcr4U32925.10, Jcr4U32951.10, Jcr4U33006.10, Jcr4U33026.10, Jcr4U33045.10, Jcr4U33047.10, Jcr4U33047.20, Jcr4U33091.10, Jcr4U33092.10, Jcr4U33109.10, Jcr4U33127.10, Jcr4U33168.10, Jcr4U33213.10, Jcr4U33225.10,
Jcr4U33232.10, Jcr4U33247.10, Jcr4U33302.10, Jcr4U33337.10, Jcr4U33343.10, Jcr4U33352.10, Jcr4U33364.10, Jcr4U33392.10, Jcr4U33411.10, Jcr4U33415.10, Jcr4U33420.10, Jcr4U33421.10, Jcr4U33426.10, Jcr4U33437.10, Jcr4U33468.10, Jcr4U33487.10, Jcr4U33491.10, Jcr4U33492.10, Jcr4U33497.10, Jcr4U33498.10, Jcr4U33513.10, Jcr4U33520.10, Jcr4U33530.10, Jcr4U33552.10, Jcr4U33553.10,
Jcr4U33574.10, Jcr4U33603.10, Jcr4U33625.10, Jcr4U33625.20, Jcr4U33657.10, Jcr4U33659.10, Jcr4U33693.10, Jcr4U33751.10, Jcr4U33767.10, Jcr4U33836.10, Jcr4U33849.10, Jcr4U33859.10, Jcr4U34133.10, Jcr4U34176.10, Jcr4U34294.10, Jcr4U34295.10, Jcr4U34297.10, Jcr4U34300.10, Jcr4U34306.10, Jcr4U34309.10, Jcr4U34317.10, Jcr4U34318.10, Jcr4U34320.10, Jcr4U34322.10, Jcr4U34335.10,
Jcr4U34344.10, Jcr4U34365.10, Jcr4U34372.10, Jcr4U34373.10, Jcr4U34374.10, Jcr4U34375.10, Jcr4U34382.10, Jcr4U34386.10, Jcr4U34402.10, Jcr4U34411.10, Jcr4U34414.10, Jcr4U34421.10, Jcr4U34432.10, Jcr4U34440.10, Jcr4U34451.10, Jcr4U34485.10, Jcr4U34518.10, Jcr4U34524.10, Jcr4U34526.10, Jcr4U34530.10, Jcr4U34545.10, Jcr4U34546.10, Jcr4U34567.10, Jcr4U34570.10, Jcr4U34577.10,
Jcr4U34579.10, Jcr4U34582.10, Jcr4U34587.10, Jcr4U34588.10, Jcr4U34590.10, Jcr4U34601.10, Jcr4U34605.10, Jcr4U34607.10, Jcr4U34617.10, Jcr4U34643.10, Jcr4U34649.10, Jcr4U34659.10, Jcr4U34707.10, Jcr4U34711.10, Jcr4U34724.10, Jcr4U34728.10, Jcr4U34738.10, Jcr4U34740.10, Jcr4U34809.10, Jcr4U34850.10, Jcr4U34854.10, Jcr4U34885.10, Jcr4U34915.10, Jcr4U34936.10, Jcr4U34936.20,
Jcr4U34937.10, Jcr4U34970.10, Jcr4U34994.10, Jcr4U35091.10, Jcr4U35112.10, Jcr4U35119.10, Jcr4U35136.10, Jcr4U35315.10, Jcr4U35337.10, Jcr4U35357.10, Jcr4U35424.10, Jcr4U35513.10, Jcr4U35580.10, Jcr4U35624.10, Jcr4U35633.10, Jcr4U35651.20, Jcr4U35729.10, Jcr4U35770.10, Jcr4U35820.20, Jcr4U35844.10, Jcr4U35922.10, Jcr4U35954.10, Jcr4U36063.10, Jcr4U36111.10, Jcr4U36143.10,
Jcr4U36161.10, Jcr4U36280.10, Jcr4U36335.10, Jcr4U36389.10, Jcr4U36438.10, Jcr4U36467.10, Jcr4U36492.10, Jcr4U36542.10, Jcr4U36550.10, Jcr4U36604.10, Jcr4U36621.10, Jcr4U36679.10, Jcr4U36763.10, Jcr4U36776.10, Jcr4U36834.10, Jcr4U36904.10, Jcr4U36972.10, Jcr4U37045.10, Jcr4U37236.10, Jcr4U37489.10, Jcr4U37556.10, Jcr4U37579.10, Jcr4U37792.20, Jcr4U37814.10, Jcr4U37815.10,
Jcr4U37969.10, Jcr4U37988.10, Jcr4U38046.10, Jcr4U38077.10, Jcr4U38190.10, Jcr4U38395.10, Jcr4U38568.10, Jcr4U38630.10, Jcr4U38708.10, Jcr4U38769.10, Jcr4U39001.10, Jcr4U39146.10

Regulon: Jcr4S11123.10 targets
